Pathway: Glycolysis / Gluconeogenesis - Flavobacterium soyae
KEGG pathway fsf00010
Organism: Flavobacterium soyae (Prokaryotes > Bacteria > Bacteroidota > Flavobacterium)
Derived from the reference map by orthology, which does not show that the pathway is active here.
Only part of this genome's gene assignments is listed here.
Class: Metabolism > Carbohydrate metabolism

Glycolysis is the process of converting glucose into pyruvate and generating small amounts of ATP (energy) and NADH (reducing power). It is a central pathway that produces important precursor metabolites: six-carbon compounds of glucose-6P and fructose-6P and three-carbon compounds of glycerone-P, glyceraldehyde-3P, glycerate-3P, phosphoenolpyruvate, and pyruvate. Acetyl-CoA, another important precursor metabolite, is produced by oxidative decarboxylation of pyruvate. When the enzyme genes of this pathway are examined in completely sequenced genomes, the reaction steps of three-carbon compounds from glycerone-P to pyruvate form a conserved core module, which is found in almost all organisms and which sometimes contains operon structures in bacterial genomes. Gluconeogenesis is a synthesis pathway of glucose from noncarbohydrate precursors. It is essentially a reversal of glycolysis with minor variations of alternative paths.

## Gluconeogenesis, oxaloacetate => fructose-6P (module M00003, complete in this genome)
(1) Oxaloacetate => Phosphoenolpyruvate. ATP + Oxaloacetate <=> ADP + Phosphoenolpyruvate + CO2 (R00341, EC 4.1.1.49). Catalysed by phosphoenolpyruvate carboxykinase (ATP): pckA (AABD74_06620).
(2) Phosphoenolpyruvate <=> 2-Phospho-D-glycerate. 2-Phospho-D-glycerate <=> Phosphoenolpyruvate + H2O (R00658, EC 4.2.1.11). Catalysed by enolase 1/2/3: eno (AABD74_01850).
(3) 2-Phospho-D-glycerate <=> 3-Phospho-D-glycerate (R01518, EC 5.4.2.12). Catalysed by 2,3-bisphosphoglycerate-independent phosphoglycerate mutase: gpmI (AABD74_08620).
(4) 3-Phospho-D-glycerate <=> 3-Phospho-D-glyceroyl phosphate. Reaction R01512.
(5) 3-Phospho-D-glyceroyl phosphate <=> D-Glyceraldehyde 3-phosphate. Reaction R01061 or R01063.
(6) D-Glyceraldehyde 3-phosphate <=> Glycerone phosphate (R01015, EC 5.3.1.1). Catalysed by triosephosphate isomerase (TIM): tpiA (AABD74_13515).
(7) Glycerone phosphate + D-Glyceraldehyde 3-phosphate <=> D-Fructose 1,6-bisphosphate. D-Fructose 1,6-bisphosphate <=> Glycerone phosphate + D-Glyceraldehyde 3-phosphate (R01068, EC 4.1.2.13). Catalysed by fructose-bisphosphate aldolase, class II: fbaA (AABD74_07115).
(8) D-Fructose 1,6-bisphosphate => D-Fructose 6-phosphate. D-Fructose 1,6-bisphosphate + H2O <=> D-Fructose 6-phosphate + Orthophosphate (R00762, EC 3.1.3.11). Catalysed by fructose-1,6-bisphosphatase I: fbp (AABD74_02690).

## Glycolysis (Embden-Meyerhof pathway), glucose => pyruvate (module M00001, partly present)
(1) alpha-D-Glucose => alpha-D-Glucose 6-phosphate. Reaction R01786 or R02189 or R09085.
(2) alpha-D-Glucose 6-phosphate <=> D-Fructose 6-phosphate (R13199, EC 5.3.1.9). Catalysed by glucose-6-phosphate isomerase: pgi (AABD74_03580).
(3) D-Fructose 6-phosphate => D-Fructose 1,6-bisphosphate. ATP + D-Fructose 6-phosphate <=> ADP + D-Fructose 1,6-bisphosphate (R00756, EC 2.7.1.11). Catalysed by 6-phosphofructokinase 1: pfkA (AABD74_19570).
(4) D-Fructose 1,6-bisphosphate <=> Glycerone phosphate + D-Glyceraldehyde 3-phosphate. Reaction R01068 (fbaA), as in step 7 of module M00003.
(5) Glycerone phosphate <=> D-Glyceraldehyde 3-phosphate. Reaction R01015 (tpiA), as in step 6 of module M00003.
(6) D-Glyceraldehyde 3-phosphate <=> 3-Phospho-D-glyceroyl phosphate. Reaction R01061 or R01063.
(7) 3-Phospho-D-glyceroyl phosphate <=> 3-Phospho-D-glycerate. Reaction R01512.
(8) 3-Phospho-D-glycerate <=> 2-Phospho-D-glycerate. Reaction R01518 (gpmI), as in step 3 of module M00003.
(9) 2-Phospho-D-glycerate <=> Phosphoenolpyruvate. Reaction R00658 (eno), as in step 2 of module M00003.
(10) Phosphoenolpyruvate => Pyruvate. ATP + Pyruvate <=> ADP + Phosphoenolpyruvate (R00200, EC 2.7.1.40). Catalysed by pyruvate kinase: pyk (AABD74_05635).

## Further reactions
Pyruvate + Thiamin diphosphate => 2-(alpha-Hydroxyethyl)thiamine diphosphate. Pyruvate + Thiamin diphosphate <=> 2-(alpha-Hydroxyethyl)thiamine diphosphate + CO2 (R00014, EC 1.2.4.1). Catalysed by pyruvate dehydrogenase E1 component subunit alpha: pdhA (AABD74_07555).
2-(alpha-Hydroxyethyl)thiamine diphosphate + Enzyme N6-(lipoyl)lysine <=> [Dihydrolipoyllysine-residue acetyltransferase] S-acetyldihydrolipoyllysine + Thiamin diphosphate (R03270, EC 1.2.4.1). Catalysed by pyruvate dehydrogenase E1 component subunit alpha: pdhA.
[Dihydrolipoyllysine-residue acetyltransferase] S-acetyldihydrolipoyllysine <=> Acetyl-CoA + Enzyme N6-(dihydrolipoyl)lysine. Acetyl-CoA + Enzyme N6-(dihydrolipoyl)lysine <=> CoA + [Dihydrolipoyllysine-residue acetyltransferase] S-acetyldihydrolipoyllysine (R02569, EC 2.3.1.12). Catalysed by pyruvate dehydrogenase E2 component (dihydrolipoyllysine-residue acetyltransferase): AABD74_07550.
Enzyme N6-(dihydrolipoyl)lysine <=> Enzyme N6-(lipoyl)lysine. Enzyme N6-(dihydrolipoyl)lysine + NAD+ <=> Enzyme N6-(lipoyl)lysine + NADH + H+ (R07618, EC 1.8.1.4). Catalysed by dihydrolipoyl dehydrogenase: lpdA (AABD74_11035), lpdA (AABD74_20295).
alpha-D-Glucose 6-phosphate <=> beta-D-Glucose 6-phosphate (R02739, EC 5.3.1.9). Catalysed by glucose-6-phosphate isomerase: pgi.
alpha-D-Glucose 6-phosphate <=> beta-D-Fructose 6-phosphate (R02740, EC 5.3.1.9). Catalysed by glucose-6-phosphate isomerase: pgi.
Acetate => Acetyl-CoA. ATP + Acetate + CoA <=> AMP + Diphosphate + Acetyl-CoA (R00235, EC 6.2.1.1). Catalysed by acetyl-CoA synthetase: acs (AABD74_16145).
Acetaldehyde <=> Acetate. Acetaldehyde + NAD+ + H2O <=> Acetate + NADH + H+ (R00710, EC 1.2.1.3). Catalysed by aldehyde dehydrogenase (NAD+): AABD74_20485.
D-Glucose 1-phosphate => alpha-D-Glucose. D-Glucose 1-phosphate + H2O <=> alpha-D-Glucose + Orthophosphate (R00947, EC 3.1.3.10). Catalysed by glucose-1-phosphatase: AABD74_22205.

## Modules complete in this genome
Glycolysis, core module involving three-carbon compounds (M00002)
Gluconeogenesis, oxaloacetate => fructose-6P (M00003)
